AGORA2 Corynebacterium pseudodiphtheriticum ERR2221235: Vitamin B2 metabolism
Organism: Corynebacterium pseudodiphtheriticum ERR2221235
9 reactions and 7 genes.

- D-ribulose 5-phosphate(2-) => 3,4-dihydroxy-2-butanone 4-phosphate + Formate + H+ in the cytosol. 3,4-Dihydroxy-2-butanone-4-phosphate synthase (EC 4.1.99.12), encoded by (ERR2221235.contigs.RAST.CDS.136 or ERR2221235.contigs.RAST.CDS.2123) and (ERR2221235.contigs.RAST.CDS.2123 or ERR2221235.contigs.RAST.CDS.136). MetaNetX MNXR26412.
- 4-(1-D-Ribitylamino)-5-aminouracil + 3,4-dihydroxy-2-butanone 4-phosphate => 6,7-Dimethyl-8-(1-D-ribityl)lumazine + 2 H2O + phosphate in the cytosol. riboflavin synthase (EC 2.5.1.9), encoded by ERR2221235.contigs.RAST.CDS.2122. MetaNetX MNXR82301.
- 2 6,7-Dimethyl-8-(1-D-ribityl)lumazine => 4-(1-D-Ribitylamino)-5-aminouracil + Riboflavin in the cytosol. riboflavin synthase (EC 2.5.1.9), encoded by ERR2221235.contigs.RAST.CDS.2124. MetaNetX MNXR84099.
- ATP + Riboflavin => ADP + FMN + H+ in the cytosol. Riboflavin Kinase (EC 2.7.1.26), encoded by ERR2221235.contigs.RAST.CDS.2257 and ERR2221235.contigs.RAST.CDS.2257. KEGG R00549; MetaNetX MNXR103429.
- ATP + FMN + H+ => FAD + Diphosphate in the cytosol. FMN Adenylyltransferase (EC 2.7.7.2), encoded by ERR2221235.contigs.RAST.CDS.2257 and ERR2221235.contigs.RAST.CDS.2257. Rhea 17240; KEGG R00161; MetaNetX MNXR95501.
- GTP + 3 H2O => 2,5-Diamino-6-hydroxy-4-(5-phosphoribosylamino)-pyrimidine + Formate + 2 H+ + Diphosphate in the cytosol. GTP cyclohydrolase II (EC 3.5.4.25), encoded by ERR2221235.contigs.RAST.CDS.2123 or ERR2221235.contigs.RAST.CDS.136. MetaNetX MNXR2835.
- 2,5-Diamino-6-hydroxy-4-(5-phosphoribosylamino)-pyrimidine + H2O + H+ => 5-Amino-6-(5-phosphoribosylamino)uracil + Ammonium in the cytosol. diaminohydroxyphosphoribosylaminopyrimidine deaminase (EC 3.5.4.26), encoded by ERR2221235.contigs.RAST.CDS.2125 and ERR2221235.contigs.RAST.CDS.2125. MetaNetX MNXR82287.
- 5-Amino-6-(5-phosphoribosylamino)uracil + H+ + NADPH => 5-Amino-6-(5-phosphoribitylamino)uracil + NADP+ in the cytosol. 5-amino-6-(5-phosphoribosylamino)uracil reductase (EC 1.1.1.193), encoded by ERR2221235.contigs.RAST.CDS.2125. MetaNetX MNXR745.
- ATP + GTP => AMP + Guanosine 3-diphosphate 5-triphosphate + H+ in the cytosol. GTP diphosphokinase (EC 2.7.6.5), encoded by ERR2221235.contigs.RAST.CDS.2168. MetaNetX MNXR69192.

Genes: ERR2221235.contigs.RAST.CDS.2125, ERR2221235.contigs.RAST.CDS.136, ERR2221235.contigs.RAST.CDS.2123, ERR2221235.contigs.RAST.CDS.2257, ERR2221235.contigs.RAST.CDS.2168, ERR2221235.contigs.RAST.CDS.2122, ERR2221235.contigs.RAST.CDS.2124